# Enzyme classification > EC_5 isomerases > EC_5.4 intramolecular transferase

Organism: Actinidia chinensis
Source: MapMan bin assignment (PLAZA 5.0)

Genes assigned to this bin (14):
- Actinidia29507
- Actinidia12529
- Actinidia29505
- Actinidia17754
- Actinidia29506
- Actinidia18869
- Actinidia03221
- Actinidia12530
- Actinidia11471
- Actinidia36827
- Actinidia35899
- Actinidia22461
- Actinidia03235
- Actinidia07503

Identifier: 50.5.4
Parent bin: Enzyme classification > EC_5 isomerases
